Vitamin B12 metabolism in Lachnospiraceae nov ERR1022481
Subsystem of AGORA2 Lachnospiraceae nov ERR1022481, a genome-scale metabolic model of Lachnospiraceae nov ERR1022481, version 2.01. It holds 19 reactions and 11 genes.
Reactions are grouped by the subsystem they have in other AGORA2 strains.

- Adenosyl cobyrinate diamide + 4 ATP + 4 L-glutamine + 4 H2O → adenosyl-cobyric acid + 4 ADP + 4 L-glutamate + 4 H+ + 4 phosphate in the cytoplasm. adenosylcobyric acid synthase (glutamine-hydrolysing) (EC 6.3.5.10), encoded by ERR1022481.contigs.RAST.CDS.2317.
- adenosyl-cobyric acid + 1-Aminopropan-2-ol + ATP → Adenosyl cobinamide + ADP + H+ + phosphate in the cytoplasm. adenosylcobinamide-phosphate synthase (EC 6.3.1.10), encoded by ERR1022481.contigs.RAST.CDS.2311.
- Adenosyl cobinamide + ATP → Adenosyl cobinamide phosphate + ADP + H+ in the cytoplasm. Adenosyl cobinamide kinase (EC 2.7.1.156), encoded by ERR1022481.contigs.RAST.CDS.2315.
- Adenosyl cobinamide phosphate + GTP + H+ → Adenosine-GDP-cobinamide + Diphosphate in the cytoplasm. Adenosyl cobinamide phosphate guanyltransferase (EC 2.7.1.156), encoded by ERR1022481.contigs.RAST.CDS.2315.
- Adenosine-GDP-cobinamide + N1-(alpha-D-ribosyl)-5,6-dimethylbenzimidazole → Adenosylcobalamin + GMP + H+ in the cytoplasm. Adenosylcobalamin 5-phosphate synthase (EC 3.1.3.73), encoded by ERR1022481.contigs.RAST.CDS.2314.
- Adenosyl cobinamide + GTP → Adenosyl cobinamide phosphate + GDP + H+ in the cytoplasm. Adenosyl cobinamide kinase (GTP) (EC 2.7.1.156), encoded by ERR1022481.contigs.RAST.CDS.2315.
- ATP + Cobinamide + H+ ⇌ Adenosyl cobinamide + triphosphate(5-) in the cytoplasm. Cobinamide adenyltransferase (EC 2.5.1.17), no gene assigned.
- adenosyl-cobyric acid + D-1-Aminopropan-2-ol O-phosphate + ATP → Adenosyl cobinamide phosphate + ADP + H+ + phosphate in the cytoplasm. adenosylcobinamide-phosphate synthase (EC 6.3.1.10), encoded by ERR1022481.contigs.RAST.CDS.2311.
- S-Adenosyl-L-methionine + cobalt-precorrin 3 → S-Adenosyl-L-homocysteine + cobalt-precorrin 4 in the cytoplasm. precorrin-3B C17-methyltransferase (EC 2.1.1.131), encoded by ERR1022481.contigs.RAST.CDS.1859.
- S-Adenosyl-L-methionine + cobalt-precorrin 4 → S-Adenosyl-L-homocysteine + cobalt-precorrin 5 + H+ in the cytoplasm. precorrin-4 C11-methyltransferase (EC 2.1.1.133), encoded by ERR1022481.contigs.RAST.CDS.1861.
- cobalt-precorrin 8 ⇌ Cobyrinate in the cytoplasm. precorrin-8X methylmutase (EC 5.4.1.2), encoded by ERR1022481.contigs.RAST.CDS.1863.
- 2 S-Adenosyl-L-methionine + Coproporphyrinogen III → 2 CO2 + 2 5-Deoxyadenosine + 2 L-methionine + Protoporphyrinogen IX in the cytoplasm. Oxygen Independent coproporphyrinogen-III oxidase (EC 1.3.99.22), no gene assigned.
- S-Adenosyl-L-methionine + Precorrin 3B → S-Adenosyl-L-homocysteine + 3 H+ + Precorrin 4 in the cytoplasm. precorrin-3B C17-methyltransferase (EC 2.1.1.131), encoded by ERR1022481.contigs.RAST.CDS.1859.
- S-Adenosyl-L-methionine + Precorrin 4 → S-Adenosyl-L-homocysteine + H+ + Precorrin 5 in the cytoplasm. precorrin-4 C11-methyltransferase (EC 2.1.1.133), encoded by ERR1022481.contigs.RAST.CDS.1861.
- H+ + Precorrin 8 → Hydrogenobyrinate in the cytoplasm. precorrin-8X methylmutase (EC 5.4.1.2), encoded by ERR1022481.contigs.RAST.CDS.1863.
- N1-(5-Phospho-alpha-D-ribosyl)-5,6-dimethylbenzimidazole + H2O → phosphate + N1-(alpha-D-ribosyl)-5,6-dimethylbenzimidazole in the cytoplasm. alpha-ribazole 5-phosphate phosphatase (EC 3.1.3.-), encoded by ERR1022481.contigs.RAST.CDS.2312.
- Co2+ + sirohydrochlorin → cobalt-precorrin 2 + H+ in the cytoplasm. sirohydrochlorin cobaltochelatase, irreversible (EC 4.99.1.3), encoded by ERR1022481.contigs.RAST.CDS.1869 or ERR1022481.contigs.RAST.CDS.1868.
- Fe2+ + sirohydrochlorin → 3 H+ + Siroheme in the cytoplasm. sirohydrochlorin ferrochelatase (EC 2.1.1.107, 1.3.1.76, 4.99.1.4), encoded by ERR1022481.contigs.RAST.CDS.1869.
- H+ + L-Threonine O-3-phosphate → D-1-Aminopropan-2-ol O-phosphate + CO2 in the cytoplasm. threonine-phosphate decarboxylase (EC 4.1.1.81), encoded by ERR1022481.contigs.RAST.CDS.2310.